Wnt signaling pathway - Hemitrygon akajei (red stingray)
KEGG pathway haka04310
Organism: Hemitrygon akajei (red stingray) (Eukaryotes > Animals > other Vertebrates > Cartilaginous fishes)
Projected from a reference pathway through KEGG orthologs, so not all of it need apply to this organism.
Class: Environmental Information Processing > Signal transduction

Wnt proteins are secreted morphogens that are required for basic developmental processes, such as cell-fate specification, progenitor-cell proliferation and the control of asymmetric cell division, in many different species and organs. There are at least three different Wnt pathways: the canonical pathway, the planar cell polarity (PCP) pathway and the Wnt/Ca2+ pathway. In the canonical Wnt pathway, the major effect of Wnt ligand binding to its receptor is the stabilization of cytoplasmic beta-catenin through inhibition of the bea-catenin degradation complex. Beta-catenin is then free to enter the nucleus and activate Wnt-regulated genes through its interaction with TCF (T-cell factor) family transcription factors and concomitant recruitment of coactivators. Planar cell polarity (PCP) signaling leads to the activation of the small GTPases RHOA (RAS homologue gene-family member A) and RAC1, which activate the stress kinase JNK (Jun N-terminal kinase) and ROCK (RHO-associated coiled-coil-containing protein kinase 1) and leads to remodelling of the cytoskeleton and changes in cell adhesion and motility. WNT-Ca2+ signalling is mediated through G proteins and phospholipases and leads to transient increases in cytoplasmic free calcium that subsequently activate the kinase PKC (protein kinase C) and CAMKII (calcium calmodulin mediated kinase II) and the phosphatase calcineurin.

Interactions and regulation (reference wiring, genes placed by orthology)
rspo1 group (rspo1, rspo2, rspo3, 140736268 [RSPO2]) is linked to lgr4/lgr6/140734940 [LGR5] (relation type not given).
rspo1 group inhibits rnf43 and znrf3.
znrf3 inhibits fzd4 group (fzd4, fzd8a, 140741026 [FZD2], 140733404 [FZD3], 140728190 [FZD5_8], 140730902 [FZD6], 140732210 [FZD1_7], 140731813 [FZD9_10]).
fzd4 group acts indirectly on dvl3b/140718370 [DVL].
dvl3b/140718370 [DVL] inhibits gsk3ba.
dvl3b/140718370 [DVL] binds csnk2a2b/csnk2b/140736225 [CSNK2A].
gsk3ba binds gbp.
gsk3ba inhibits 140742181 [CTNNB1] by phosphorylation.
gbp binds dvl3b/140718370 [DVL].
140742181 [CTNNB1] activates tcf7/tcf7l2/lef1.
tcf7/tcf7l2/lef1 induces expression of 140731326 [MYC], jun, ccnd1/ccnd2a/140717340 [CCND2] and 140717113 [NR1C2].
rnf43 inhibits fzd4 group.
notum1a/140735079 [NOTUM] inhibits wnt2bb group (wnt2bb, wnt2, wnt3a, wnt4, wnt5b, wnt5a, wnt6b, wnt7aa, wnt9a, wnt10a, wnt10b, wnt16, wnt1, 140741145 [WNT6], 140734764 [WNT7], 140741050 [WNT9]).
wnt2bb group activates fzd4 group and lrp5/lrp6.
lrp5/lrp6 binds fzd4 group.
frzb group (frzb, 140734359 [SFRP1], 140727098 [SFRP2], 140729612 [SFRP4]) inhibits wnt2bb group and fzd4 group.
prkacba/140740207 [PKA] binds psen1.
prkacba/140740207 [PKA] inhibits gsk3ba.
prkacba/140740207 [PKA] phosphorylates 140742181 [CTNNB1].
psen1 activates 140742181 [CTNNB1].
csnk1a1 binds axin1/axin2 and 140742181 [CTNNB1].
axin1/axin2 binds 140719127 [CSNK1E], dvl3b/140718370 [DVL], gsk3ba, apc/apc2/140739850 [APC] and 140742181 [CTNNB1].
apc/apc2/140739850 [APC] binds 140742181 [CTNNB1] and dvl3b/140718370 [DVL].
lzts2a inhibits 140742181 [CTNNB1].
map3k7 phosphorylates 140731647 [NLK].
140731647 [NLK] inhibits tcf7/tcf7l2/lef1 by phosphorylation.
sirt1 inhibits 140742181 [CTNNB1].
140716261 [CHD8] inhibits 140742181 [CTNNB1].
ruvbl1 binds tcf7/tcf7l2/lef1 and 140742181 [CTNNB1].
smad10a/smad4b activates tcf7/tcf7l2/lef1.
crebbpb/140718960 [EP300] binds tcf7/tcf7l2/lef1.
wif1 inhibits wnt2bb group.
dkk1b/dkk2/140735987 [DKK1_2_4] inhibits lrp5/lrp6.
sost inhibits lrp5/lrp6.
bambia/140741475 [BAMBI] activates lrp5/lrp6 and fzd4 group by binding.
bambia/140741475 [BAMBI] activates dvl3b/140718370 [DVL].
140728459 [APCDD1] inhibits wnt2bb group and lrp5/lrp6.
nkd2b/nkd1 activates dvl3b/140718370 [DVL].
nkd2b/nkd1 inhibits dvl3b/140718370 [DVL].
dvl3b/140718370 [DVL] acts indirectly on rac3a/140719245 [RAC1]/140735279 [RAC1].
dvl3b/140718370 [DVL] binds 140727747 [VANGL] and prickle1b/prickle2b/140717334 [PRICKLE].
prickle1b/prickle2b/140717334 [PRICKLE] binds 140727747 [VANGL].
140727240 [SENP2] inhibits dvl3b/140718370 [DVL].
apc/apc2/140739850 [APC] binds skp1/140726309 [SKP1].
skp1/140726309 [SKP1] binds tbl1xr1a/140726949 [TBL1].
tbl1xr1a/140726949 [TBL1] binds apc/apc2/140739850 [APC].
tbl1xr1a/140726949 [TBL1] ubiquitinates 140742181 [CTNNB1].
140740672 [SIAH1] binds 140742181 [CTNNB1].
skp1/140726309 [SKP1] binds cul1b.
cul1b binds rbx1.
ctnnbip1 inhibits 140742181 [CTNNB1].
140726208 [SOX17] inhibits tcf7/tcf7l2/lef1.
140713685 [CTNND2] inhibits tcf7/tcf7l2/lef1.
rhoaa/rhocb/140715933 [RHOA] dissociates from daam1a/daam2.
rhoaa/rhocb/140715933 [RHOA] activates 140733505 [ROCK2].
daam1a/daam2 binds dvl3b/140718370 [DVL].
fzd4 group binds gpc4, ror1/ror2 and ryk.
invs binds dvl3b/140718370 [DVL].
wnt5b/wnt5a activates fzd4 group.
fzd4 group acts indirectly on plcb4a group (plcb4a, plcb1, 140717682 [PLCB], 140725227 [PLCB]).
plcb4a group is linked to 140738067 [CAMK2], 140714197 [PPP3C]/140730582 [PPP3R] and 140714804 [PRKCA]/140735836 [PRKCB]/140716017 [PRKCG] via Calcium cation.
140714197 [PPP3C]/140730582 [PPP3R] dephosphorylates nfatc1 group (nfatc1, nfatc2a, nfatc3a, 140716332 [NFATC4]).

Genes
wnt2bb (140717237): wingless-type MMTV integration site family, member 2 [K00182]
wnt2 (140734038): wingless-type MMTV integration site family, member 2 [K00182]
wnt3a (140729342): protein Wnt-3a [K00312]
wnt4 (140718252): wingless-type MMTV integration site family, member 4 [K00408]
wnt5b (140734778): wingless-type MMTV integration site family, member 5 [K00444]
wnt5a (140741809): wingless-type MMTV integration site family, member 5 [K00444]
wnt6b (140728045): wingless-type MMTV integration site family, member 6 [K00445]
140741145: wingless-type MMTV integration site family, member 6 [K00445]
140734764: wingless-type MMTV integration site family, member 7 [K00572]
wnt7aa (140741784): wingless-type MMTV integration site family, member 7 [K00572]
wnt9a (140729333): wingless-type MMTV integration site family, member 9 [K01064]
140741050: wingless-type MMTV integration site family, member 9 [K01064]
wnt10a (140728044): wingless-type MMTV integration site family, member 10 [K01357]
wnt10b (140741624): wingless-type MMTV integration site family, member 10 [K01357]
wnt16 (140734888): wingless-type MMTV integration site family, member 16 [K01558]
wif1 (140734907): WNT inhibitory factor 1 [K01691]
apc (140739792): adenomatosis polyposis coli protein [K02085]
apc2 (140739798): adenomatosis polyposis coli protein [K02085]
140739850: adenomatosis polyposis coli protein [K02085]
140742181: catenin beta 1 [K02105]
axin1 (140735341): axin 1 [K02157]
dkk1b (140715071): dickkopf 1/2/4 [K02165]
dkk2 (140726302): dickkopf 1/2/4 [K02165]
140735987: dickkopf 1/2/4 [K02165]
140734359: secreted frizzled-related protein 1 [K02166]
140727098: secreted frizzled-related protein 2 [K02176]
140729612: secreted frizzled-related protein 4 [K02185]
140741026: frizzled 2 [K02235]
140733404: frizzled 3 [K02329]
140718370: segment polarity protein dishevelled [K02353]
dvl3b (140725778): segment polarity protein dishevelled [K02353]
fzd4 (140726683): frizzled 4 [K02354]
140728190: frizzled 5/8 [K02375]
fzd8a (140732332): frizzled 5/8 [K02375]
140730902: frizzled 6 [K02376]
140732210: frizzled 1/7 [K02432]
tcf7 (140739154): transcription factor 7 [K02620]
140714804: classical protein kinase C alpha type [K02677; EC 2.7.11.13]
140731813: frizzled 9/10 [K02842]
lrp5 (140729622): low density lipoprotein receptor-related protein 5/6 [K03068]
lrp6 (140734833): low density lipoprotein receptor-related protein 5/6 [K03068]
gsk3ba (140727689): glycogen synthase kinase 3 beta [K03083; EC 2.7.11.26]
140726309: S-phase kinase-associated protein 1 [K03094]
skp1 (140739153): S-phase kinase-associated protein 1 [K03094]
gbp (140713781): frequently rearranged in advanced T-cell lymphomas 2 [K03096]
140736225: casein kinase II subunit alpha [K03097; EC 2.7.11.1]
csnk2a2b (140740458): casein kinase II subunit alpha [K03097; EC 2.7.11.1]
csnk2b (140718184): casein kinase II subunit beta [K03115]
wnt1 (140741146): wingless-type MMTV integration site family, member 1 [K03209]
nkd2b (140713720): naked cuticle [K03213]
nkd1 (140740658): naked cuticle [K03213]
140727240: sentrin-specific protease 2 (axin associating molecule) [K03345; EC 3.4.22.68]
cul1b (140732152): cullin 1 [K03347]
rbx1 (140719295): E3 ubiquitin-protein ligase RBX1 [K03868; EC 2.3.2.32]
140734940: leucine-rich repeat-containing G protein-coupled receptor 5 [K04308]
lgr4 (140729665): leucine-rich repeat-containing G protein-coupled receptor 4 [K04309]
prkacba (140736702): protein kinase A [K04345; EC 2.7.11.11]
140740207: protein kinase A [K04345; EC 2.7.11.11]
140714197: serine/threonine-protein phosphatase 2B catalytic subunit beta isoform isoform X1 [K04348; EC 3.1.3.16]
140731326: Myc proto-oncogene protein [K04377]
axin2 (140714809): axin 2 [K04385]
140719245: ras-related C3 botulinum toxin substrate 1-like isoform X1 [K04392]
140735279: ras-related C3 botulinum toxin substrate 1 [K04392]
map3k7 (140733748): mitogen-activated protein kinase kinase kinase 7 [K04427; EC 2.7.11.25]
nfatc1 (140730383): nuclear factor of activated T-cells, cytoplasmic 1 [K04446]
jun (140737002): transcription factor AP-1 [K04448]
140731647: nemo like kinase [K04468; EC 2.7.11.24]
tcf7l2 (140715478): transcription factor 7-like 2 [K04491]
lef1 (140726306): lymphoid enhancer-binding factor 1 [K04492]
ctnnbip1 (140718453): beta-catenin-interacting protein 1 (inhibitor of beta-catenin and Tcf-4) [K04493]
140716261: chromodomain helicase DNA binding protein 8 [K04494; EC 5.6.2.-]
140726208: transcription factor SOX17 (SOX group F) [K04495]
140718960: E1A/CREB-binding protein [K04498; EC 2.3.1.48]
crebbpb (140735250): E1A/CREB-binding protein [K04498; EC 2.3.1.48]
ruvbl1 (140741707): RuvB-like protein 1 [K04499; EC 5.6.2.4]
smad10a (140735720): mothers against decapentaplegic homolog 4 [K04501]
smad4b (140737615): mothers against decapentaplegic homolog 4 [K04501]
ccnd1 (140729698): G1/S-specific cyclin-D1 [K04503]
140717113: peroxisome proliferator-activated receptor delta [K04504]
psen1 (140725266): presenilin 1 [K04505; EC 3.4.23.-]
140740672: E3 ubiquitin-protein ligase SIAH1 [K04506; EC 2.3.2.27]
tbl1xr1a (140725530): transducin (beta)-like 1 [K04508]
140726949: transducin (beta)-like 1 [K04508]
140727747: vang-like [K04510]
140717334: prickle [K04511]
prickle1b (140734645): prickle [K04511]
prickle2b (140741852): prickle [K04511]
daam1a (140725015): dishevelled associated activator of morphogenesis [K04512]
daam2 (140733141): dishevelled associated activator of morphogenesis [K04512]
140715933: Ras homolog gene family, member A [K04513]
rhoaa (140716057): Ras homolog gene family, member A [K04513]
rhocb (140717232): Ras homolog gene family, member A [K04513]
140738067: calcium/calmodulin-dependent protein kinase type II subunit delta isoform X1 [K04515; EC 2.7.11.17]
celsr1a (140738688): cadherin EGF LAG seven-pass G-type receptor 1 [K04600]
celsr2 (140717191): cadherin EGF LAG seven-pass G-type receptor 2 [K04601]
celsr3 (140742072): cadherin EGF LAG seven-pass G-type receptor 3 [K04602]
ror1 (140737063): receptor tyrosine kinase-like orphan receptor 1 [K05122; EC 2.7.10.1]
ror2 (140741627): receptor tyrosine kinase-like orphan receptor 2 [K05123; EC 2.7.10.1]
ryk (140725280): RYK receptor-like tyrosine kinase [K05128; EC 2.7.10.1]
140717682: phosphatidylinositol phospholipase C, beta [K05858; EC 3.1.4.11]
140725227: phosphatidylinositol phospholipase C, beta [K05858; EC 3.1.4.11]
plcb4a (140730614): phosphatidylinositol phospholipase C, beta [K05858; EC 3.1.4.11]
plcb1 (140730616): phosphatidylinositol phospholipase C, beta [K05858; EC 3.1.4.11]
140730582: serine/threonine-protein phosphatase 2B regulatory subunit [K06268]
rac3a (140714661): Ras-related C3 botulinum toxin substrate 3 [K07861]
gpc4 (140734145): glypican 4 [K08110]
lgr6 (140717151): leucine-rich repeat-containing G protein-coupled receptor 6 [K08399]
csnk1a1 (140739385): casein kinase 1, alpha [K08957; EC 2.7.11.1]
140719127: casein kinase 1, epsilon [K08960; EC 2.7.11.1]
140717340: G1/S-specific cyclin-D2 [K10151]
ccnd2a (140738678): G1/S-specific cyclin-D2 [K10151]
bambia (140732306): BMP and activin membrane-bound inhibitor [K10162]
140741475: BMP and activin membrane-bound inhibitor [K10162]
sirt1 (140715273): NAD-dependent protein deacetylase sirtuin 1 [K11411; EC 2.3.1.286]
rnf43 (140731795): E3 ubiquitin-protein ligase RNF43 [K15694; EC 2.3.2.27]
znrf3 (140738275): E3 ubiquitin-protein ligase ZNRF3 [K16273; EC 2.3.2.27]
sost (140741418): sclerostin [K16834]
nfatc2a (140735994): nuclear factor of activated T-cells, cytoplasmic 2 [K17332]
nfatc3a (140740625): nuclear factor of activated T-cells, cytoplasmic 3 [K17333]
140716332: nuclear factor of activated T-cells, cytoplasmic 4 [K17334]
140733505: Rho-associated protein kinase 2 [K17388; EC 2.7.11.39]
rspo1 (140719814): R-spondin 1 [K19471]
invs (140732107): inversin [K19626]
140735836: classical protein kinase C beta type [K19662; EC 2.7.11.13]
140716017: classical protein kinase C gamma type [K19663; EC 2.7.11.13]
notum1a (140714762): O-palmitoleoyl-L-serine hydrolase [K19882; EC 3.1.1.98]
140735079: O-palmitoleoyl-L-serine hydrolase [K19882; EC 3.1.1.98]
ankrd6b (140733262): ankyrin repeat domain-containing protein 6 [K21435]
140729113: CCN family member 4 [K22471]
rspo2 (140732489): R-spondin 2 [K23097]
140736268: R-spondin 2 [K23097]
rspo3 (140733672): R-spondin 3 [K23098]
cby1 (140719352): protein chibby 1 [K23402]
140713685: catenin delta-2 [K23491]
smad3b (140718639): mothers against decapentaplegic homolog 3 [K23605]
frzb (140728398): secreted frizzled-related protein 3 [K25481]
ccdc88c (140724791): protein Daple [K25811]
140728459: protein APCDD1 [K25812]
lzts2a (140715131): leucine zipper putative tumor suppressor 2 [K26471]
140739890: colorectal mutant cancer protein [K26734]
mcc (140739925): colorectal mutant cancer protein [K26734]
